A KEGG organism pathway
Organism: Sinorhizobium chiapasense (Prokaryotes > Bacteria > Alphaproteobacteria > Sinorhizobium)
The steps and any description are KEGG's general ones. This genome's genes are matched to them by orthology.

[Genes]
- RB548_12835: aromatic amino acid lyase [K01745; EC 4.3.1.3]
- hutH (RB548_29115): (GenBank) histidine ammonia-lyase [K01745; EC 4.3.1.3]
- hutH (RB548_30725): (GenBank) histidine ammonia-lyase [K01745; EC 4.3.1.3]
- RB548_01235: ceramide glucosyltransferase [K29114; EC 2.4.1.-]

The pathway described above: Cornified envelope formation - Sinorhizobium chiapasense
KEGG pathway schp04382
Class: Organismal Systems > Development and regeneration
